One subsystem of ecModel (Yeast-Species-GEMs, ec_Tetrapisispora_phaffii_GEM), a genome-scale metabolic model of Tetrapisispora phaffii: 572 reactions and 29 genes (part 3 of 5).

- diglyceride (1-16:1, 2-18:1) + phosphatidylethanolamine (1-18:1, 2-18:1) -> triglyceride (1-16:1, 2-18:1, 3-18:1) + 1-acylglycerophosphoethanolamine (18:1) in the endoplasmic reticulum membrane. PE (1-18:1, 2-18:1) diacylglycerol (1-16:1, 2-18:1) acyltransferase, ER membrane (EC 2.3.1.158), encoded by LRO1 [G8BT30_TETPH].
- triglyceride (1-16:1, 2-18:1, 3-18:1) + 1-acylglycerophosphocholine (16:0) -> diglyceride (1-16:1, 2-18:1) + phosphatidylcholine (1-16:0, 2-18:1) in the endoplasmic reticulum membrane. PC (1-16:0, 2-18:1) diacylglycerol (1-16:1, 2-18:1) acyltransferase, ER membrane (reversible) (EC 2.3.1.158), encoded by LRO1 [G8BT30_TETPH].
- diglyceride (1-16:1, 2-18:1) + phosphatidylcholine (1-16:0, 2-16:1) -> triglyceride (1-16:1, 2-18:1, 3-16:1) + 1-acylglycerophosphocholine (16:0) in the endoplasmic reticulum membrane. PC (1-16:0, 2-16:1) diacylglycerol (1-16:1, 2-18:1) acyltransferase, ER membrane (EC 2.3.1.158), encoded by LRO1 [G8BT30_TETPH].
- triglyceride (1-16:1, 2-18:1, 3-16:1) + 1-acylglycerophosphocholine (18:0) -> diglyceride (1-16:1, 2-18:1) + phosphatidylcholine (1-18:0, 2-16:1) in the endoplasmic reticulum membrane. PC (1-18:0, 2-16:1) diacylglycerol (1-16:1, 2-18:1) acyltransferase, ER membrane (reversible) (EC 2.3.1.158), encoded by LRO1 [G8BT30_TETPH].
- diglyceride (1-16:1, 2-18:1) + phosphatidylcholine (1-16:1, 2-16:1) -> triglyceride (1-16:1, 2-18:1, 3-16:1) + 1-acylglycerophosphocholine (16:1) in the endoplasmic reticulum membrane. PC (1-16:1, 2-16:1) diacylglycerol (1-16:1, 2-18:1) acyltransferase, ER membrane (EC 2.3.1.158), encoded by LRO1 [G8BT30_TETPH].
- triglyceride (1-16:1, 2-18:1, 3-16:1) + 1-acylglycerophosphocholine (18:1) -> diglyceride (1-16:1, 2-18:1) + phosphatidylcholine (1-18:1, 2-16:1) in the endoplasmic reticulum membrane. PC (1-18:1, 2-16:1) diacylglycerol (1-16:1, 2-18:1) acyltransferase, ER membrane (reversible) (EC 2.3.1.158), encoded by LRO1 [G8BT30_TETPH].
- diglyceride (1-16:1, 2-18:1) + phosphatidylcholine (1-18:0, 2-16:1) -> triglyceride (1-16:1, 2-18:1, 3-16:1) + 1-acylglycerophosphocholine (18:0) in the endoplasmic reticulum membrane. PC (1-18:0, 2-16:1) diacylglycerol (1-16:1, 2-18:1) acyltransferase, ER membrane (EC 2.3.1.158), encoded by LRO1 [G8BT30_TETPH].
- triglyceride (1-16:1, 2-18:1, 3-18:1) + 1-acylglycerophosphocholine (18:0) -> diglyceride (1-16:1, 2-18:1) + phosphatidylcholine (1-18:0, 2-18:1) in the endoplasmic reticulum membrane. PC (1-18:0, 2-18:1) diacylglycerol (1-16:1, 2-18:1) acyltransferase, ER membrane (reversible) (EC 2.3.1.158), encoded by LRO1 [G8BT30_TETPH].
- diglyceride (1-16:1, 2-18:1) + phosphatidylcholine (1-18:1, 2-16:1) -> triglyceride (1-16:1, 2-18:1, 3-16:1) + 1-acylglycerophosphocholine (18:1) in the endoplasmic reticulum membrane. PC (1-18:1, 2-16:1) diacylglycerol (1-16:1, 2-18:1) acyltransferase, ER membrane (EC 2.3.1.158), encoded by LRO1 [G8BT30_TETPH].
- triglyceride (1-16:1, 2-18:1, 3-18:1) + 1-acylglycerophosphocholine (18:1) -> diglyceride (1-16:1, 2-18:1) + phosphatidylcholine (1-18:1, 2-18:1) in the endoplasmic reticulum membrane. PC (1-18:1, 2-18:1) diacylglycerol (1-16:1, 2-18:1) acyltransferase, ER membrane (reversible) (EC 2.3.1.158), encoded by LRO1 [G8BT30_TETPH].
- diglyceride (1-16:1, 2-18:1) + phosphatidylcholine (1-16:0, 2-18:1) -> triglyceride (1-16:1, 2-18:1, 3-18:1) + 1-acylglycerophosphocholine (16:0) in the endoplasmic reticulum membrane. PC (1-16:0, 2-18:1) diacylglycerol (1-16:1, 2-18:1) acyltransferase, ER membrane (EC 2.3.1.158), encoded by LRO1 [G8BT30_TETPH].
- triglyceride (1-16:1, 2-18:1, 3-18:1) + 1-acylglycerophosphocholine (16:1) -> diglyceride (1-16:1, 2-18:1) + phosphatidylcholine (1-16:1, 2-18:1) in the endoplasmic reticulum membrane. PC (1-16:1, 2-18:1) diacylglycerol (1-16:1, 2-18:1) acyltransferase, ER membrane (reversible) (EC 2.3.1.158), encoded by LRO1 [G8BT30_TETPH].
- diglyceride (1-16:1, 2-18:1) + phosphatidylcholine (1-16:1, 2-18:1) -> triglyceride (1-16:1, 2-18:1, 3-18:1) + 1-acylglycerophosphocholine (16:1) in the endoplasmic reticulum membrane. PC (1-16:1, 2-18:1) diacylglycerol (1-16:1, 2-18:1) acyltransferase, ER membrane (EC 2.3.1.158), encoded by LRO1 [G8BT30_TETPH].
- triglyceride (1-18:0, 2-18:1, 3-16:1) + 1-acylglycerophosphocholine (16:1) -> diglyceride (1-18:0, 2-18:1) + phosphatidylcholine (1-16:1, 2-16:1) in the endoplasmic reticulum membrane. PC (1-16:1, 2-16:1) diacylglycerol (1-18:0, 2-18:1) acyltransferase, ER membrane (reversible) (EC 2.3.1.158), encoded by LRO1 [G8BT30_TETPH].
- palmitoyl-CoA + diglyceride (1-18:0, 2-18:1) -> CoA + triglyceride (1-18:0, 2-18:1, 3-16:0) in the endoplasmic reticulum membrane. diacylglycerol acyltransferase (1-18:0, 2-18:1, 3-16:0), ER membrane (EC 2.3.1.20, 2.3.1.22, 2.3.1.26), encoded by ARE1 [YCR048W] or ARE2 [G8BWH5_TETPH] or DGA1 [G8BSE5_TETPH].
- palmitoleoyl-CoA(4-) + diglyceride (1-18:0, 2-18:1) -> CoA + triglyceride (1-18:0, 2-18:1, 3-16:1) in the endoplasmic reticulum membrane. diacylglycerol acyltransferase (1-18:0, 2-18:1, 3-16:1), ER membrane (EC 2.3.1.20, 2.3.1.22, 2.3.1.26), encoded by ARE1 [YCR048W] or ARE2 [G8BWH5_TETPH] or DGA1 [G8BSE5_TETPH].
- triglyceride (1-18:0, 2-18:1, 3-16:1) + 1-acylglycerophosphoethanolamine (16:0) -> diglyceride (1-18:0, 2-18:1) + phosphatidylethanolamine (1-16:0, 2-16:1) in the endoplasmic reticulum membrane. PE (1-16:0, 2-16:1) diacylglycerol (1-18:0, 2-18:1) acyltransferase, ER membrane (reversible) (EC 2.3.1.158), encoded by LRO1 [G8BT30_TETPH].
- stearoyl-CoA + diglyceride (1-18:0, 2-18:1) -> CoA + triglyceride (1-18:0, 2-18:1, 3-18:0) in the endoplasmic reticulum membrane. diacylglycerol acyltransferase (1-18:0, 2-18:1, 3-18:0), ER membrane (EC 2.3.1.20, 2.3.1.22, 2.3.1.26), encoded by ARE1 [YCR048W] or ARE2 [G8BWH5_TETPH] or DGA1 [G8BSE5_TETPH].
- oleoyl-CoA + diglyceride (1-18:0, 2-18:1) -> CoA + triglyceride (1-18:0, 2-18:1, 3-18:1) in the endoplasmic reticulum membrane. diacylglycerol acyltransferase (1-18:0, 2-18:1, 3-18:1), ER membrane (EC 2.3.1.20, 2.3.1.22, 2.3.1.26), encoded by ARE1 [YCR048W] or ARE2 [G8BWH5_TETPH] or DGA1 [G8BSE5_TETPH].
- triglyceride (1-18:0, 2-18:1, 3-18:1) + 1-acylglycerophosphoethanolamine (16:0) -> diglyceride (1-18:0, 2-18:1) + phosphatidylethanolamine (1-16:0, 2-18:1) in the endoplasmic reticulum membrane. PE (1-16:0, 2-18:1) diacylglycerol (1-18:0, 2-18:1) acyltransferase, ER membrane (reversible) (EC 2.3.1.158), encoded by LRO1 [G8BT30_TETPH].
- diglyceride (1-18:0, 2-18:1) + phosphatidylethanolamine (1-16:0, 2-16:1) -> triglyceride (1-18:0, 2-18:1, 3-16:1) + 1-acylglycerophosphoethanolamine (16:0) in the endoplasmic reticulum membrane. PE (1-16:0, 2-16:1) diacylglycerol (1-18:0, 2-18:1) acyltransferase, ER membrane (EC 2.3.1.158), encoded by LRO1 [G8BT30_TETPH].
- triglyceride (1-18:0, 2-18:1, 3-16:1) + 1-acylglycerophosphoethanolamine (16:1) -> diglyceride (1-18:0, 2-18:1) + phosphatidylethanolamine (1-16:1, 2-16:1) in the endoplasmic reticulum membrane. PE (1-16:1, 2-16:1) diacylglycerol (1-18:0, 2-18:1) acyltransferase, ER membrane (reversible) (EC 2.3.1.158), encoded by LRO1 [G8BT30_TETPH].
- diglyceride (1-18:0, 2-18:1) + phosphatidylethanolamine (1-16:1, 2-16:1) -> triglyceride (1-18:0, 2-18:1, 3-16:1) + 1-acylglycerophosphoethanolamine (16:1) in the endoplasmic reticulum membrane. PE (1-16:1, 2-16:1) diacylglycerol (1-18:0, 2-18:1) acyltransferase, ER membrane (EC 2.3.1.158), encoded by LRO1 [G8BT30_TETPH].
- triglyceride (1-18:0, 2-18:1, 3-16:1) + 1-acylglycerophosphoethanolamine (18:0) -> diglyceride (1-18:0, 2-18:1) + phosphatidylethanolamine (1-18:0, 2-16:1) in the endoplasmic reticulum membrane. PE (1-18:0, 2-16:1) diacylglycerol (1-18:0, 2-18:1) acyltransferase, ER membrane (reversible) (EC 2.3.1.158), encoded by LRO1 [G8BT30_TETPH].
- diglyceride (1-18:0, 2-18:1) + phosphatidylethanolamine (1-18:0, 2-16:1) -> triglyceride (1-18:0, 2-18:1, 3-16:1) + 1-acylglycerophosphoethanolamine (18:0) in the endoplasmic reticulum membrane. PE (1-18:0, 2-16:1) diacylglycerol (1-18:0, 2-18:1) acyltransferase, ER membrane (EC 2.3.1.158), encoded by LRO1 [G8BT30_TETPH].
- triglyceride (1-18:0, 2-18:1, 3-16:1) + 1-acylglycerophosphoethanolamine (18:1) -> diglyceride (1-18:0, 2-18:1) + phosphatidylethanolamine (1-18:1, 2-16:1) in the endoplasmic reticulum membrane. PE (1-18:1, 2-16:1) diacylglycerol (1-18:0, 2-18:1) acyltransferase, ER membrane (reversible) (EC 2.3.1.158), encoded by LRO1 [G8BT30_TETPH].
- diglyceride (1-18:0, 2-18:1) + phosphatidylethanolamine (1-18:1, 2-16:1) -> triglyceride (1-18:0, 2-18:1, 3-16:1) + 1-acylglycerophosphoethanolamine (18:1) in the endoplasmic reticulum membrane. PE (1-18:1, 2-16:1) diacylglycerol (1-18:0, 2-18:1) acyltransferase, ER membrane (EC 2.3.1.158), encoded by LRO1 [G8BT30_TETPH].
- triglyceride (1-18:0, 2-18:1, 3-16:1) + 1-acylglycerophosphocholine (16:0) -> diglyceride (1-18:0, 2-18:1) + phosphatidylcholine (1-16:0, 2-16:1) in the endoplasmic reticulum membrane. PC (1-16:0, 2-16:1) diacylglycerol (1-18:0, 2-18:1) acyltransferase, ER membrane (reversible) (EC 2.3.1.158), encoded by LRO1 [G8BT30_TETPH].
- diglyceride (1-18:0, 2-18:1) + phosphatidylethanolamine (1-16:0, 2-18:1) -> triglyceride (1-18:0, 2-18:1, 3-18:1) + 1-acylglycerophosphoethanolamine (16:0) in the endoplasmic reticulum membrane. PE (1-16:0, 2-18:1) diacylglycerol (1-18:0, 2-18:1) acyltransferase, ER membrane (EC 2.3.1.158), encoded by LRO1 [G8BT30_TETPH].
- triglyceride (1-18:0, 2-18:1, 3-18:1) + 1-acylglycerophosphoethanolamine (16:1) -> diglyceride (1-18:0, 2-18:1) + phosphatidylethanolamine (1-16:1, 2-18:1) in the endoplasmic reticulum membrane. PE (1-16:1, 2-18:1) diacylglycerol (1-18:0, 2-18:1) acyltransferase, ER membrane (reversible) (EC 2.3.1.158), encoded by LRO1 [G8BT30_TETPH].
- diglyceride (1-18:0, 2-18:1) + phosphatidylethanolamine (1-16:1, 2-18:1) -> triglyceride (1-18:0, 2-18:1, 3-18:1) + 1-acylglycerophosphoethanolamine (16:1) in the endoplasmic reticulum membrane. PE (1-16:1, 2-18:1) diacylglycerol (1-18:0, 2-18:1) acyltransferase, ER membrane (EC 2.3.1.158), encoded by LRO1 [G8BT30_TETPH].
- triglyceride (1-18:0, 2-18:1, 3-18:1) + 1-acylglycerophosphoethanolamine (18:0) -> diglyceride (1-18:0, 2-18:1) + phosphatidylethanolamine (1-18:0, 2-18:1) in the endoplasmic reticulum membrane. PE (1-18:0, 2-18:1) diacylglycerol (1-18:0, 2-18:1) acyltransferase, ER membrane (reversible) (EC 2.3.1.158), encoded by LRO1 [G8BT30_TETPH].
- diglyceride (1-18:0, 2-18:1) + phosphatidylethanolamine (1-18:0, 2-18:1) -> triglyceride (1-18:0, 2-18:1, 3-18:1) + 1-acylglycerophosphoethanolamine (18:0) in the endoplasmic reticulum membrane. PE (1-18:0, 2-18:1) diacylglycerol (1-18:0, 2-18:1) acyltransferase, ER membrane (EC 2.3.1.158), encoded by LRO1 [G8BT30_TETPH].
- triglyceride (1-18:0, 2-18:1, 3-18:1) + 1-acylglycerophosphoethanolamine (18:1) -> diglyceride (1-18:0, 2-18:1) + phosphatidylethanolamine (1-18:1, 2-18:1) in the endoplasmic reticulum membrane. PE (1-18:1, 2-18:1) diacylglycerol (1-18:0, 2-18:1) acyltransferase, ER membrane (reversible) (EC 2.3.1.158), encoded by LRO1 [G8BT30_TETPH].
- diglyceride (1-18:0, 2-18:1) + phosphatidylethanolamine (1-18:1, 2-18:1) -> triglyceride (1-18:0, 2-18:1, 3-18:1) + 1-acylglycerophosphoethanolamine (18:1) in the endoplasmic reticulum membrane. PE (1-18:1, 2-18:1) diacylglycerol (1-18:0, 2-18:1) acyltransferase, ER membrane (EC 2.3.1.158), encoded by LRO1 [G8BT30_TETPH].
- triglyceride (1-18:0, 2-18:1, 3-18:1) + 1-acylglycerophosphocholine (16:0) -> diglyceride (1-18:0, 2-18:1) + phosphatidylcholine (1-16:0, 2-18:1) in the endoplasmic reticulum membrane. PC (1-16:0, 2-18:1) diacylglycerol (1-18:0, 2-18:1) acyltransferase, ER membrane (reversible) (EC 2.3.1.158), encoded by LRO1 [G8BT30_TETPH].
- diglyceride (1-18:0, 2-18:1) + phosphatidylcholine (1-16:0, 2-16:1) -> triglyceride (1-18:0, 2-18:1, 3-16:1) + 1-acylglycerophosphocholine (16:0) in the endoplasmic reticulum membrane. PC (1-16:0, 2-16:1) diacylglycerol (1-18:0, 2-18:1) acyltransferase, ER membrane (EC 2.3.1.158), encoded by LRO1 [G8BT30_TETPH].
- triglyceride (1-18:0, 2-18:1, 3-16:1) + 1-acylglycerophosphocholine (18:0) -> diglyceride (1-18:0, 2-18:1) + phosphatidylcholine (1-18:0, 2-16:1) in the endoplasmic reticulum membrane. PC (1-18:0, 2-16:1) diacylglycerol (1-18:0, 2-18:1) acyltransferase, ER membrane (reversible) (EC 2.3.1.158), encoded by LRO1 [G8BT30_TETPH].
- diglyceride (1-18:0, 2-18:1) + phosphatidylcholine (1-16:1, 2-16:1) -> triglyceride (1-18:0, 2-18:1, 3-16:1) + 1-acylglycerophosphocholine (16:1) in the endoplasmic reticulum membrane. PC (1-16:1, 2-16:1) diacylglycerol (1-18:0, 2-18:1) acyltransferase, ER membrane (EC 2.3.1.158), encoded by LRO1 [G8BT30_TETPH].
- triglyceride (1-18:0, 2-18:1, 3-16:1) + 1-acylglycerophosphocholine (18:1) -> diglyceride (1-18:0, 2-18:1) + phosphatidylcholine (1-18:1, 2-16:1) in the endoplasmic reticulum membrane. PC (1-18:1, 2-16:1) diacylglycerol (1-18:0, 2-18:1) acyltransferase, ER membrane (reversible) (EC 2.3.1.158), encoded by LRO1 [G8BT30_TETPH].
- diglyceride (1-18:0, 2-18:1) + phosphatidylcholine (1-18:0, 2-16:1) -> triglyceride (1-18:0, 2-18:1, 3-16:1) + 1-acylglycerophosphocholine (18:0) in the endoplasmic reticulum membrane. PC (1-18:0, 2-16:1) diacylglycerol (1-18:0, 2-18:1) acyltransferase, ER membrane (EC 2.3.1.158), encoded by LRO1 [G8BT30_TETPH].
- triglyceride (1-18:0, 2-18:1, 3-18:1) + 1-acylglycerophosphocholine (18:0) -> diglyceride (1-18:0, 2-18:1) + phosphatidylcholine (1-18:0, 2-18:1) in the endoplasmic reticulum membrane. PC (1-18:0, 2-18:1) diacylglycerol (1-18:0, 2-18:1) acyltransferase, ER membrane (reversible) (EC 2.3.1.158), encoded by LRO1 [G8BT30_TETPH].
- diglyceride (1-18:0, 2-18:1) + phosphatidylcholine (1-18:1, 2-16:1) -> triglyceride (1-18:0, 2-18:1, 3-16:1) + 1-acylglycerophosphocholine (18:1) in the endoplasmic reticulum membrane. PC (1-18:1, 2-16:1) diacylglycerol (1-18:0, 2-18:1) acyltransferase, ER membrane (EC 2.3.1.158), encoded by LRO1 [G8BT30_TETPH].
- triglyceride (1-18:0, 2-18:1, 3-18:1) + 1-acylglycerophosphocholine (18:1) -> diglyceride (1-18:0, 2-18:1) + phosphatidylcholine (1-18:1, 2-18:1) in the endoplasmic reticulum membrane. PC (1-18:1, 2-18:1) diacylglycerol (1-18:0, 2-18:1) acyltransferase, ER membrane (reversible) (EC 2.3.1.158), encoded by LRO1 [G8BT30_TETPH].
- diglyceride (1-18:0, 2-18:1) + phosphatidylcholine (1-16:0, 2-18:1) -> triglyceride (1-18:0, 2-18:1, 3-18:1) + 1-acylglycerophosphocholine (16:0) in the endoplasmic reticulum membrane. PC (1-16:0, 2-18:1) diacylglycerol (1-18:0, 2-18:1) acyltransferase, ER membrane (EC 2.3.1.158), encoded by LRO1 [G8BT30_TETPH].
- triglyceride (1-18:0, 2-18:1, 3-18:1) + 1-acylglycerophosphocholine (16:1) -> diglyceride (1-18:0, 2-18:1) + phosphatidylcholine (1-16:1, 2-18:1) in the endoplasmic reticulum membrane. PC (1-16:1, 2-18:1) diacylglycerol (1-18:0, 2-18:1) acyltransferase, ER membrane (reversible) (EC 2.3.1.158), encoded by LRO1 [G8BT30_TETPH].
- diglyceride (1-18:0, 2-18:1) + phosphatidylcholine (1-16:1, 2-18:1) -> triglyceride (1-18:0, 2-18:1, 3-18:1) + 1-acylglycerophosphocholine (16:1) in the endoplasmic reticulum membrane. PC (1-16:1, 2-18:1) diacylglycerol (1-18:0, 2-18:1) acyltransferase, ER membrane (EC 2.3.1.158), encoded by LRO1 [G8BT30_TETPH].
- triglyceride (1-18:1, 2-18:1, 3-16:1) + 1-acylglycerophosphocholine (16:1) -> diglyceride (1-18:1, 2-18:1) + phosphatidylcholine (1-16:1, 2-16:1) in the endoplasmic reticulum membrane. PC (1-16:1, 2-16:1) diacylglycerol (1-18:1, 2-18:1) acyltransferase, ER membrane (reversible) (EC 2.3.1.158), encoded by LRO1 [G8BT30_TETPH].
- palmitoyl-CoA + diglyceride (1-18:1, 2-18:1) -> CoA + triglyceride (1-18:1, 2-18:1, 3-16:0) in the endoplasmic reticulum membrane. diacylglycerol acyltransferase (1-18:1, 2-18:1, 3-16:0), ER membrane (EC 2.3.1.20, 2.3.1.22, 2.3.1.26), encoded by ARE1 [YCR048W] or ARE2 [G8BWH5_TETPH] or DGA1 [G8BSE5_TETPH].
- palmitoleoyl-CoA(4-) + diglyceride (1-18:1, 2-18:1) -> CoA + triglyceride (1-18:1, 2-18:1, 3-16:1) in the endoplasmic reticulum membrane. diacylglycerol acyltransferase (1-18:1, 2-18:1, 3-16:1), ER membrane (EC 2.3.1.20, 2.3.1.22, 2.3.1.26), encoded by ARE1 [YCR048W] or ARE2 [G8BWH5_TETPH] or DGA1 [G8BSE5_TETPH].
- triglyceride (1-18:1, 2-18:1, 3-16:1) + 1-acylglycerophosphoethanolamine (16:0) -> diglyceride (1-18:1, 2-18:1) + phosphatidylethanolamine (1-16:0, 2-16:1) in the endoplasmic reticulum membrane. PE (1-16:0, 2-16:1) diacylglycerol (1-18:1, 2-18:1) acyltransferase, ER membrane (reversible) (EC 2.3.1.158), encoded by LRO1 [G8BT30_TETPH].
- stearoyl-CoA + diglyceride (1-18:1, 2-18:1) -> CoA + triglyceride (1-18:1, 2-18:1, 3-18:0) in the endoplasmic reticulum membrane. diacylglycerol acyltransferase (1-18:1, 2-18:1, 3-18:0), ER membrane (EC 2.3.1.20, 2.3.1.22, 2.3.1.26), encoded by ARE1 [YCR048W] or ARE2 [G8BWH5_TETPH] or DGA1 [G8BSE5_TETPH].
- oleoyl-CoA + diglyceride (1-18:1, 2-18:1) -> CoA + triglyceride (1-18:1, 2-18:1, 3-18:1) in the endoplasmic reticulum membrane. diacylglycerol acyltransferase (1-18:1, 2-18:1, 3-18:1), ER membrane (EC 2.3.1.20, 2.3.1.22, 2.3.1.26), encoded by ARE1 [YCR048W] or ARE2 [G8BWH5_TETPH] or DGA1 [G8BSE5_TETPH].
- triglyceride (1-18:1, 2-18:1, 3-18:1) + 1-acylglycerophosphoethanolamine (16:0) -> diglyceride (1-18:1, 2-18:1) + phosphatidylethanolamine (1-16:0, 2-18:1) in the endoplasmic reticulum membrane. PE (1-16:0, 2-18:1) diacylglycerol (1-18:1, 2-18:1) acyltransferase, ER membrane (reversible) (EC 2.3.1.158), encoded by LRO1 [G8BT30_TETPH].
- diglyceride (1-18:1, 2-18:1) + phosphatidylethanolamine (1-16:0, 2-16:1) -> triglyceride (1-18:1, 2-18:1, 3-16:1) + 1-acylglycerophosphoethanolamine (16:0) in the endoplasmic reticulum membrane. PE (1-16:0, 2-16:1) diacylglycerol (1-18:1, 2-18:1) acyltransferase, ER membrane (EC 2.3.1.158), encoded by LRO1 [G8BT30_TETPH].
- triglyceride (1-18:1, 2-18:1, 3-16:1) + 1-acylglycerophosphoethanolamine (16:1) -> diglyceride (1-18:1, 2-18:1) + phosphatidylethanolamine (1-16:1, 2-16:1) in the endoplasmic reticulum membrane. PE (1-16:1, 2-16:1) diacylglycerol (1-18:1, 2-18:1) acyltransferase, ER membrane (reversible) (EC 2.3.1.158), encoded by LRO1 [G8BT30_TETPH].
- diglyceride (1-18:1, 2-18:1) + phosphatidylethanolamine (1-16:1, 2-16:1) -> triglyceride (1-18:1, 2-18:1, 3-16:1) + 1-acylglycerophosphoethanolamine (16:1) in the endoplasmic reticulum membrane. PE (1-16:1, 2-16:1) diacylglycerol (1-18:1, 2-18:1) acyltransferase, ER membrane (EC 2.3.1.158), encoded by LRO1 [G8BT30_TETPH].
- triglyceride (1-18:1, 2-18:1, 3-16:1) + 1-acylglycerophosphoethanolamine (18:0) -> diglyceride (1-18:1, 2-18:1) + phosphatidylethanolamine (1-18:0, 2-16:1) in the endoplasmic reticulum membrane. PE (1-18:0, 2-16:1) diacylglycerol (1-18:1, 2-18:1) acyltransferase, ER membrane (reversible) (EC 2.3.1.158), encoded by LRO1 [G8BT30_TETPH].
- diglyceride (1-18:1, 2-18:1) + phosphatidylethanolamine (1-18:0, 2-16:1) -> triglyceride (1-18:1, 2-18:1, 3-16:1) + 1-acylglycerophosphoethanolamine (18:0) in the endoplasmic reticulum membrane. PE (1-18:0, 2-16:1) diacylglycerol (1-18:1, 2-18:1) acyltransferase, ER membrane (EC 2.3.1.158), encoded by LRO1 [G8BT30_TETPH].
- triglyceride (1-18:1, 2-18:1, 3-16:1) + 1-acylglycerophosphoethanolamine (18:1) -> diglyceride (1-18:1, 2-18:1) + phosphatidylethanolamine (1-18:1, 2-16:1) in the endoplasmic reticulum membrane. PE (1-18:1, 2-16:1) diacylglycerol (1-18:1, 2-18:1) acyltransferase, ER membrane (reversible) (EC 2.3.1.158), encoded by LRO1 [G8BT30_TETPH].
- diglyceride (1-18:1, 2-18:1) + phosphatidylethanolamine (1-18:1, 2-16:1) -> triglyceride (1-18:1, 2-18:1, 3-16:1) + 1-acylglycerophosphoethanolamine (18:1) in the endoplasmic reticulum membrane. PE (1-18:1, 2-16:1) diacylglycerol (1-18:1, 2-18:1) acyltransferase, ER membrane (EC 2.3.1.158), encoded by LRO1 [G8BT30_TETPH].
- triglyceride (1-18:1, 2-18:1, 3-16:1) + 1-acylglycerophosphocholine (16:0) -> diglyceride (1-18:1, 2-18:1) + phosphatidylcholine (1-16:0, 2-16:1) in the endoplasmic reticulum membrane. PC (1-16:0, 2-16:1) diacylglycerol (1-18:1, 2-18:1) acyltransferase, ER membrane (reversible) (EC 2.3.1.158), encoded by LRO1 [G8BT30_TETPH].
- diglyceride (1-18:1, 2-18:1) + phosphatidylethanolamine (1-16:0, 2-18:1) -> triglyceride (1-18:1, 2-18:1, 3-18:1) + 1-acylglycerophosphoethanolamine (16:0) in the endoplasmic reticulum membrane. PE (1-16:0, 2-18:1) diacylglycerol (1-18:1, 2-18:1) acyltransferase, ER membrane (EC 2.3.1.158), encoded by LRO1 [G8BT30_TETPH].
- triglyceride (1-18:1, 2-18:1, 3-18:1) + 1-acylglycerophosphoethanolamine (16:1) -> diglyceride (1-18:1, 2-18:1) + phosphatidylethanolamine (1-16:1, 2-18:1) in the endoplasmic reticulum membrane. PE (1-16:1, 2-18:1) diacylglycerol (1-18:1, 2-18:1) acyltransferase, ER membrane (reversible) (EC 2.3.1.158), encoded by LRO1 [G8BT30_TETPH].
- diglyceride (1-18:1, 2-18:1) + phosphatidylethanolamine (1-16:1, 2-18:1) -> triglyceride (1-18:1, 2-18:1, 3-18:1) + 1-acylglycerophosphoethanolamine (16:1) in the endoplasmic reticulum membrane. PE (1-16:1, 2-18:1) diacylglycerol (1-18:1, 2-18:1) acyltransferase, ER membrane (EC 2.3.1.158), encoded by LRO1 [G8BT30_TETPH].
- triglyceride (1-18:1, 2-18:1, 3-18:1) + 1-acylglycerophosphoethanolamine (18:0) -> diglyceride (1-18:1, 2-18:1) + phosphatidylethanolamine (1-18:0, 2-18:1) in the endoplasmic reticulum membrane. PE (1-18:0, 2-18:1) diacylglycerol (1-18:1, 2-18:1) acyltransferase, ER membrane (reversible) (EC 2.3.1.158), encoded by LRO1 [G8BT30_TETPH].
- diglyceride (1-18:1, 2-18:1) + phosphatidylethanolamine (1-18:0, 2-18:1) -> triglyceride (1-18:1, 2-18:1, 3-18:1) + 1-acylglycerophosphoethanolamine (18:0) in the endoplasmic reticulum membrane. PE (1-18:0, 2-18:1) diacylglycerol (1-18:1, 2-18:1) acyltransferase, ER membrane (EC 2.3.1.158), encoded by LRO1 [G8BT30_TETPH].
- triglyceride (1-18:1, 2-18:1, 3-18:1) + 1-acylglycerophosphoethanolamine (18:1) -> diglyceride (1-18:1, 2-18:1) + phosphatidylethanolamine (1-18:1, 2-18:1) in the endoplasmic reticulum membrane. PE (1-18:1, 2-18:1) diacylglycerol (1-18:1, 2-18:1) acyltransferase, ER membrane (reversible) (EC 2.3.1.158), encoded by LRO1 [G8BT30_TETPH].
- diglyceride (1-18:1, 2-18:1) + phosphatidylethanolamine (1-18:1, 2-18:1) -> triglyceride (1-18:1, 2-18:1, 3-18:1) + 1-acylglycerophosphoethanolamine (18:1) in the endoplasmic reticulum membrane. PE (1-18:1, 2-18:1) diacylglycerol (1-18:1, 2-18:1) acyltransferase, ER membrane (EC 2.3.1.158), encoded by LRO1 [G8BT30_TETPH].
- triglyceride (1-18:1, 2-18:1, 3-18:1) + 1-acylglycerophosphocholine (16:0) -> diglyceride (1-18:1, 2-18:1) + phosphatidylcholine (1-16:0, 2-18:1) in the endoplasmic reticulum membrane. PC (1-16:0, 2-18:1) diacylglycerol (1-18:1, 2-18:1) acyltransferase, ER membrane (reversible) (EC 2.3.1.158), encoded by LRO1 [G8BT30_TETPH].
- diglyceride (1-18:1, 2-18:1) + phosphatidylcholine (1-16:0, 2-16:1) -> triglyceride (1-18:1, 2-18:1, 3-16:1) + 1-acylglycerophosphocholine (16:0) in the endoplasmic reticulum membrane. PC (1-16:0, 2-16:1) diacylglycerol (1-18:1, 2-18:1) acyltransferase, ER membrane (EC 2.3.1.158), encoded by LRO1 [G8BT30_TETPH].
- triglyceride (1-18:1, 2-18:1, 3-16:1) + 1-acylglycerophosphocholine (18:0) -> diglyceride (1-18:1, 2-18:1) + phosphatidylcholine (1-18:0, 2-16:1) in the endoplasmic reticulum membrane. PC (1-18:0, 2-16:1) diacylglycerol (1-18:1, 2-18:1) acyltransferase, ER membrane (reversible) (EC 2.3.1.158), encoded by LRO1 [G8BT30_TETPH].
- diglyceride (1-18:1, 2-18:1) + phosphatidylcholine (1-16:1, 2-16:1) -> triglyceride (1-18:1, 2-18:1, 3-16:1) + 1-acylglycerophosphocholine (16:1) in the endoplasmic reticulum membrane. PC (1-16:1, 2-16:1) diacylglycerol (1-18:1, 2-18:1) acyltransferase, ER membrane (EC 2.3.1.158), encoded by LRO1 [G8BT30_TETPH].
- triglyceride (1-18:1, 2-18:1, 3-16:1) + 1-acylglycerophosphocholine (18:1) -> diglyceride (1-18:1, 2-18:1) + phosphatidylcholine (1-18:1, 2-16:1) in the endoplasmic reticulum membrane. PC (1-18:1, 2-16:1) diacylglycerol (1-18:1, 2-18:1) acyltransferase, ER membrane (reversible) (EC 2.3.1.158), encoded by LRO1 [G8BT30_TETPH].
- diglyceride (1-18:1, 2-18:1) + phosphatidylcholine (1-18:0, 2-16:1) -> triglyceride (1-18:1, 2-18:1, 3-16:1) + 1-acylglycerophosphocholine (18:0) in the endoplasmic reticulum membrane. PC (1-18:0, 2-16:1) diacylglycerol (1-18:1, 2-18:1) acyltransferase, ER membrane (EC 2.3.1.158), encoded by LRO1 [G8BT30_TETPH].
- triglyceride (1-18:1, 2-18:1, 3-18:1) + 1-acylglycerophosphocholine (18:0) -> diglyceride (1-18:1, 2-18:1) + phosphatidylcholine (1-18:0, 2-18:1) in the endoplasmic reticulum membrane. PC (1-18:0, 2-18:1) diacylglycerol (1-18:1, 2-18:1) acyltransferase, ER membrane (reversible) (EC 2.3.1.158), encoded by LRO1 [G8BT30_TETPH].
- diglyceride (1-18:1, 2-18:1) + phosphatidylcholine (1-18:1, 2-16:1) -> triglyceride (1-18:1, 2-18:1, 3-16:1) + 1-acylglycerophosphocholine (18:1) in the endoplasmic reticulum membrane. PC (1-18:1, 2-16:1) diacylglycerol (1-18:1, 2-18:1) acyltransferase, ER membrane (EC 2.3.1.158), encoded by LRO1 [G8BT30_TETPH].
- triglyceride (1-18:1, 2-18:1, 3-18:1) + 1-acylglycerophosphocholine (18:1) -> diglyceride (1-18:1, 2-18:1) + phosphatidylcholine (1-18:1, 2-18:1) in the endoplasmic reticulum membrane. PC (1-18:1, 2-18:1) diacylglycerol (1-18:1, 2-18:1) acyltransferase, ER membrane (reversible) (EC 2.3.1.158), encoded by LRO1 [G8BT30_TETPH].
- diglyceride (1-18:1, 2-18:1) + phosphatidylcholine (1-16:0, 2-18:1) -> triglyceride (1-18:1, 2-18:1, 3-18:1) + 1-acylglycerophosphocholine (16:0) in the endoplasmic reticulum membrane. PC (1-16:0, 2-18:1) diacylglycerol (1-18:1, 2-18:1) acyltransferase, ER membrane (EC 2.3.1.158), encoded by LRO1 [G8BT30_TETPH].
- triglyceride (1-18:1, 2-18:1, 3-18:1) + 1-acylglycerophosphocholine (16:1) -> diglyceride (1-18:1, 2-18:1) + phosphatidylcholine (1-16:1, 2-18:1) in the endoplasmic reticulum membrane. PC (1-16:1, 2-18:1) diacylglycerol (1-18:1, 2-18:1) acyltransferase, ER membrane (reversible) (EC 2.3.1.158), encoded by LRO1 [G8BT30_TETPH].
- diglyceride (1-18:1, 2-18:1) + phosphatidylcholine (1-16:1, 2-18:1) -> triglyceride (1-18:1, 2-18:1, 3-18:1) + 1-acylglycerophosphocholine (16:1) in the endoplasmic reticulum membrane. PC (1-16:1, 2-18:1) diacylglycerol (1-18:1, 2-18:1) acyltransferase, ER membrane (EC 2.3.1.158), encoded by LRO1 [G8BT30_TETPH].
- diglyceride (1-18:1, 2-18:1) + phosphatidylcholine (1-18:0, 2-18:1) -> triglyceride (1-18:1, 2-18:1, 3-18:1) + 1-acylglycerophosphocholine (18:0) in the endoplasmic reticulum membrane. PC (1-18:0, 2-18:1) diacylglycerol (1-18:1, 2-18:1) acyltransferase, ER membrane (EC 2.3.1.158), encoded by LRO1 [G8BT30_TETPH].
- diglyceride (1-18:1, 2-18:1) + phosphatidylcholine (1-18:1, 2-18:1) -> triglyceride (1-18:1, 2-18:1, 3-18:1) + 1-acylglycerophosphocholine (18:1) in the endoplasmic reticulum membrane. PC (1-18:1, 2-18:1) diacylglycerol (1-18:1, 2-18:1) acyltransferase, ER membrane (EC 2.3.1.158), encoded by LRO1 [G8BT30_TETPH].
- diglyceride (1-16:0, 2-16:1) + phosphatidylcholine (1-18:1, 2-18:1) -> triglyceride (1-16:0, 2-16:1, 3-18:1) + 1-acylglycerophosphocholine (18:1) in the endoplasmic reticulum membrane. PC (1-18:1, 2-18:1) diacylglycerol (1-16:0, 2-16:1) acyltransferase, ER membrane (EC 2.3.1.158), encoded by LRO1 [G8BT30_TETPH].
- diglyceride (1-16:1, 2-16:1) + phosphatidylcholine (1-18:1, 2-18:1) -> triglyceride (1-16:1, 2-16:1, 3-18:1) + 1-acylglycerophosphocholine (18:1) in the endoplasmic reticulum membrane. PC (1-18:1, 2-18:1) diacylglycerol (1-16:1, 2-16:1) acyltransferase, ER membrane (EC 2.3.1.158), encoded by LRO1 [G8BT30_TETPH].
- diglyceride (1-18:0, 2-16:1) + phosphatidylcholine (1-18:1, 2-18:1) -> triglyceride (1-18:0, 2-16:1, 3-18:1) + 1-acylglycerophosphocholine (18:1) in the endoplasmic reticulum membrane. PC (1-18:1, 2-18:1) diacylglycerol (1-18:0, 2-16:1) acyltransferase, ER membrane (EC 2.3.1.158), encoded by LRO1 [G8BT30_TETPH].
- diglyceride (1-18:1, 2-16:1) + phosphatidylcholine (1-18:1, 2-18:1) -> triglyceride (1-18:1, 2-16:1, 3-18:1) + 1-acylglycerophosphocholine (18:1) in the endoplasmic reticulum membrane. PC (1-18:1, 2-18:1) diacylglycerol (1-18:1, 2-16:1) acyltransferase, ER membrane (EC 2.3.1.158), encoded by LRO1 [G8BT30_TETPH].
- diglyceride (1-16:0, 2-18:1) + phosphatidylcholine (1-18:1, 2-18:1) -> triglyceride (1-16:0, 2-18:1, 3-18:1) + 1-acylglycerophosphocholine (18:1) in the endoplasmic reticulum membrane. PC (1-18:1, 2-18:1) diacylglycerol (1-16:0, 2-18:1) acyltransferase, ER membrane (EC 2.3.1.158), encoded by LRO1 [G8BT30_TETPH].
- diglyceride (1-16:1, 2-18:1) + phosphatidylcholine (1-18:1, 2-18:1) -> triglyceride (1-16:1, 2-18:1, 3-18:1) + 1-acylglycerophosphocholine (18:1) in the endoplasmic reticulum membrane. PC (1-18:1, 2-18:1) diacylglycerol (1-16:1, 2-18:1) acyltransferase, ER membrane (EC 2.3.1.158), encoded by LRO1 [G8BT30_TETPH].
- diglyceride (1-18:0, 2-18:1) + phosphatidylcholine (1-18:1, 2-18:1) -> triglyceride (1-18:0, 2-18:1, 3-18:1) + 1-acylglycerophosphocholine (18:1) in the endoplasmic reticulum membrane. PC (1-18:1, 2-18:1) diacylglycerol (1-18:0, 2-18:1) acyltransferase, ER membrane (EC 2.3.1.158), encoded by LRO1 [G8BT30_TETPH].
- diglyceride (1-16:1, 2-16:1) + phosphatidylcholine (1-18:0, 2-18:1) -> triglyceride (1-16:1, 2-16:1, 3-18:1) + 1-acylglycerophosphocholine (18:0) in the endoplasmic reticulum membrane. PC (1-18:0, 2-18:1) diacylglycerol (1-16:1, 2-16:1) acyltransferase, ER membrane (EC 2.3.1.158), encoded by LRO1 [G8BT30_TETPH].
- diglyceride (1-18:0, 2-16:1) + phosphatidylcholine (1-18:0, 2-18:1) -> triglyceride (1-18:0, 2-16:1, 3-18:1) + 1-acylglycerophosphocholine (18:0) in the endoplasmic reticulum membrane. PC (1-18:0, 2-18:1) diacylglycerol (1-18:0, 2-16:1) acyltransferase, ER membrane (EC 2.3.1.158), encoded by LRO1 [G8BT30_TETPH].
- diglyceride (1-18:1, 2-16:1) + phosphatidylcholine (1-18:0, 2-18:1) -> triglyceride (1-18:1, 2-16:1, 3-18:1) + 1-acylglycerophosphocholine (18:0) in the endoplasmic reticulum membrane. PC (1-18:0, 2-18:1) diacylglycerol (1-18:1, 2-16:1) acyltransferase, ER membrane (EC 2.3.1.158), encoded by LRO1 [G8BT30_TETPH].
- diglyceride (1-16:0, 2-18:1) + phosphatidylcholine (1-18:0, 2-18:1) -> triglyceride (1-16:0, 2-18:1, 3-18:1) + 1-acylglycerophosphocholine (18:0) in the endoplasmic reticulum membrane. PC (1-18:0, 2-18:1) diacylglycerol (1-16:0, 2-18:1) acyltransferase, ER membrane (EC 2.3.1.158), encoded by LRO1 [G8BT30_TETPH].
- diglyceride (1-16:1, 2-18:1) + phosphatidylcholine (1-18:0, 2-18:1) -> triglyceride (1-16:1, 2-18:1, 3-18:1) + 1-acylglycerophosphocholine (18:0) in the endoplasmic reticulum membrane. PC (1-18:0, 2-18:1) diacylglycerol (1-16:1, 2-18:1) acyltransferase, ER membrane (EC 2.3.1.158), encoded by LRO1 [G8BT30_TETPH].
- diglyceride (1-18:0, 2-18:1) + phosphatidylcholine (1-18:0, 2-18:1) -> triglyceride (1-18:0, 2-18:1, 3-18:1) + 1-acylglycerophosphocholine (18:0) in the endoplasmic reticulum membrane. PC (1-18:0, 2-18:1) diacylglycerol (1-18:0, 2-18:1) acyltransferase, ER membrane (EC 2.3.1.158), encoded by LRO1 [G8BT30_TETPH].
- oleoyl-CoA + 1-acyl-sn-glycerol 3-phosphate (16:0) -> pmet_r_2333 in the endoplasmic reticulum membrane. 1-acyl-sn-glycerol-3-phosphate acyltransferase (1-16:0, 2-18:1), ER membrane (arm), encoded by SLC1 [G8BQG6_TETPH] or ALE1 [G8BUF4_TETPH].
- pmet_r_2333 [endoplasmic reticulum membrane] + 0.0037037 prot_G8BQG6 [cytoplasm] -> CoA [endoplasmic reticulum membrane] + phosphatidate (1-16:0, 2-18:1) [endoplasmic reticulum membrane]. 1-acyl-sn-glycerol-3-phosphate acyltransferase (1-16:0, 2-18:1), ER membrane (No1), encoded by SLC1 [G8BQG6_TETPH].
- H2O + phosphatidate (1-16:0, 2-18:1) -> phosphate + diglyceride (1-16:0, 2-18:1) in the endoplasmic reticulum membrane. PA phosphatase (1-16:0, 2-18:1), ER membrane (EC 3.1.3.4), encoded by PAH1 [G8BQK7_TETPH].
- pmet_r_2333 [endoplasmic reticulum membrane] + 0.0037037 prot_G8BUF4 [cytoplasm] -> CoA [endoplasmic reticulum membrane] + phosphatidate (1-16:0, 2-18:1) [endoplasmic reticulum membrane]. 1-acyl-sn-glycerol-3-phosphate acyltransferase (1-16:0, 2-18:1), ER membrane (No2), encoded by ALE1 [G8BUF4_TETPH].
- palmitoleoyl-CoA(4-) + glycerol 3-phosphate -> CoA + 1-acyl-sn-glycerol 3-phosphate (16:1) in the endoplasmic reticulum membrane. glycerol-3-phosphate acyltransferase (16:1), ER membrane (EC 2.3.1.15, 2.3.1.42), encoded by SCT1 [G8BZH3_TETPH] or GPT2 [YKR067W].
- palmitoleoyl-CoA(4-) + 1-acyl-sn-glycerol 3-phosphate (16:1) -> CoA + phosphatidate (1-16:1, 2-16:1) in the endoplasmic reticulum membrane. 1-acyl-sn-glycerol-3-phosphate acyltransferase (1-16:1, 2-16:1), ER membrane (EC 2.3.1.23, 2.3.1.51), encoded by ALE1 [G8BUF4_TETPH].
- H2O + phosphatidate (1-16:1, 2-16:1) -> phosphate + diglyceride (1-16:1, 2-16:1) in the endoplasmic reticulum membrane. PA phosphatase (1-16:1, 2-16:1), ER membrane (EC 3.1.3.4), encoded by PAH1 [G8BQK7_TETPH].

Subsystem: Glycerolipid metabolism